# Aminobenzoate degradation - Bombilactobacillus folatiphilus
KEGG pathway bfp00627
Organism: Bombilactobacillus folatiphilus (Prokaryotes > Bacteria > Bacilli > Bombilactobacillus)
Genes are placed on KEGG's reference pathway by orthology. The organism may not use every step.
Only part of this genome's gene assignments is listed here.
Class: Metabolism > Xenobiotics biodegradation and metabolism

Reactions:
  Benzoyl phosphate => Benzoate. Benzoyl phosphate + H2O <=> Benzoate + Orthophosphate (R01421, EC 3.6.1.7). Catalysed by acylphosphatase: MOO45_02565.
